# Protein modification > phosphorylation > TKL protein kinase superfamily > LRR-XIII protein kinase families > protein kinase (LRR-XIIIa)

Organism: Triticum aestivum
Source: MapMan bin assignment (PLAZA 5.0)

Genes assigned to this bin (9):
LOC123119062, LOC123069511, LOC123085393, LOC123110056, LOC123101942, LOC123092642, LOC123097952, LOC123060896, LOC123078002

Identifier: 18.4.1.13.1
Parent bin: Protein modification > phosphorylation > TKL protein kinase superfamily > LRR-XIII protein kinase families
